Starch and sucrose metabolism - Halotia branconii
KEGG pathway hbq00500
Organism: Halotia branconii (Prokaryotes > Bacteria > Cyanobacteriota > Halotia)
The steps and any description are KEGG's general ones. This genome's genes are matched to them by orthology.
Class: Metabolism > Carbohydrate metabolism

## Glycogen biosynthesis, glucose-1P => glycogen/starch (module M00854, complete in this genome)
1) D-Glucose 1-phosphate => UDP-glucose. Reaction R00289. No gene is listed for this step.
2) UDP-glucose => Amylose. Reaction R00292. No gene is listed for this step.
3) From the substrate of step 1: D-Glucose 1-phosphate => ADP-glucose. ATP + D-Glucose 1-phosphate <=> Diphosphate + ADP-glucose (R00948, EC 2.7.7.27). Catalysed by glucose-1-phosphate adenylyltransferase: QI031_22400.
4) ADP-glucose => Amylose. ADP-glucose + Amylose <=> ADP + Amylose (R02421, EC 2.4.1.21). Catalysed by starch synthase: glgA (QI031_26480).
5) Amylose <=> Starch (R02110, EC 2.4.1.18). Catalysed by 1,4-alpha-glucan branching enzyme: QI031_03640, glgB (QI031_11735); 1,4-alpha-glucan branching enzyme: QI031_14105.

## Trehalose biosynthesis, D-glucose-1P => trehalose (module M00565, partly present)
1) D-Glucose 1-phosphate => ADP-glucose. Reaction R00948 (QI031_22400), as in step 3 of module M00854.
2) ADP-glucose => Amylose. Reaction R02421 (glgA), as in step 4 of module M00854.
3) Amylose => Starch. Reaction R02110 (QI031_03640, glgB, QI031_14105), as in step 5 of module M00854.
4) Starch => Maltodextrin. Reaction R11261. No gene is listed for this step.
5) Maltodextrin <=> 1-alpha-D-[(1->4)-alpha-D-Glucosyl](n-1)-alpha-D-glucopyranoside (R01824, EC 5.4.99.15). Catalysed by (1->4)-alpha-D-glucan 1-alpha-D-glucosylmutase: treY (QI031_06910).
6) 1-alpha-D-[(1->4)-alpha-D-Glucosyl](n-1)-alpha-D-glucopyranoside => alpha,alpha-Trehalose. 1-alpha-D-[(1->4)-alpha-D-Glucosyl](n-1)-alpha-D-glucopyranoside + H2O <=> alpha,alpha-Trehalose + Maltodextrin (R11256, EC 3.2.1.141). Catalysed by maltooligosyltrehalose trehalohydrolase: treZ (QI031_06920).

## Glycogen degradation, glycogen => glucose-6P (module M00855, partly present)
1) Starch => D-Glucose 1-phosphate. Starch + Orthophosphate <=> Amylose + D-Glucose 1-phosphate (R02111, EC 2.4.1.1). Catalysed by glycogen phosphorylase: glgP (QI031_22435); 4-alpha-glucanotransferase: malQ (QI031_18700).
2) D-Glucose 1-phosphate <=> D-Glucose 6-phosphate (R08639, EC 5.4.2.2). Catalysed by phosphoglucomutase: QI031_03555.

## Further reactions
* D-Glucose 1-phosphate => CDP-glucose. CTP + D-Glucose 1-phosphate <=> Diphosphate + CDP-glucose (R00956, EC 2.7.7.33). Catalysed by glucose-1-phosphate cytidylyltransferase: rfbF (QI031_12560).
* D-Glucose => D-Glucose 6-phosphate. ATP + D-Glucose <=> ADP + D-Glucose 6-phosphate (R00299, EC 2.7.1.2). Catalysed by glucokinase: QI031_19400; glucokinase: QI031_05960.
* alpha,alpha-Trehalose => D-Glucose. alpha,alpha-Trehalose + H2O <=> 2 D-Glucose (R00010, EC 3.2.1.28). Catalysed by alpha,alpha-trehalase: QI031_06905.
* D-Glucose 6-phosphate <=> D-Fructose 6-phosphate (R00771, EC 5.3.1.9). Catalysed by glucose-6-phosphate isomerase: QI031_03485.
* Starch => D-Glucose. Starch + H2O <=> D-Glucose + Starch (R01790, EC 3.2.1.3). Catalysed by glucoamylase: QI031_08005.
* Starch <=> Dextrin + Maltose (R02112, EC 3.2.1.1, 3.2.1.133). Catalysed by alpha-amylase: QI031_02510; cyclomaltodextrinase / maltogenic alpha-amylase / neopullulanase: QI031_22430; maltose alpha-D-glucosyltransferase / alpha-amylase: QI031_07935.
* Maltose => D-Glucose. Maltose + H2O <=> 2 D-Glucose (R00028, EC 3.2.1.20). Catalysed by alpha-glucosidase: QI031_21825.
* Maltose <=> alpha,alpha-Trehalose (R01557, EC 5.4.99.16). Catalysed by maltose alpha-D-glucosyltransferase / alpha-amylase: QI031_07935.
* Maltose => D-Glucose + Amylose. Amylose + n D-Glucose <=> n Maltose (R05196, EC 2.4.1.25). Catalysed by 4-alpha-glucanotransferase: malQ.
* Dextrin => D-Glucose. Dextrin + H2O <=> D-Glucose + Dextrin (R01791, EC 3.2.1.3). Catalysed by glucoamylase: QI031_08005.
* Starch <=> Cyclomaltodextrin (R11260, EC 2.4.1.19). Catalysed by cyclomaltodextrin glucanotransferase: QI031_05865.
* Cyclomaltodextrin => Maltodextrin. Cyclomaltodextrin + H2O <=> Maltodextrin (R03122, EC 3.2.1.54). Catalysed by cyclomaltodextrinase / maltogenic alpha-amylase / neopullulanase: QI031_22430.
* Maltodextrin => Maltose. Maltodextrin + H2O <=> Maltose (R11262, EC 3.2.1.1, 3.2.1.133). Catalysed by alpha-amylase: QI031_02510; cyclomaltodextrinase / maltogenic alpha-amylase / neopullulanase: QI031_22430; maltose alpha-D-glucosyltransferase / alpha-amylase: QI031_07935.
* UDP-glucose => Sucrose 6'-phosphate. UDP-glucose + D-Fructose 6-phosphate <=> UDP + Sucrose 6'-phosphate (R00766, EC 2.4.1.14). Catalysed by sucrose-phosphate synthase: QI031_08350.
* Sucrose 6'-phosphate => Sucrose. Sucrose 6'-phosphate + H2O <=> Sucrose + Orthophosphate (R00805, EC 3.1.3.24). Catalysed by sucrose-6-phosphatase: QI031_16870.
* Sucrose => D-Glucose + D-Fructose. Sucrose + H2O <=> D-Fructose + D-Glucose (R00801, EC 3.2.1.20). Catalysed by alpha-glucosidase: QI031_21825.
* D-Fructose => D-Fructose 6-phosphate. ATP + D-Fructose <=> ADP + D-Fructose 6-phosphate (R00760, EC 2.7.1.4). Catalysed by fructokinase: QI031_28895.
* D-Fructose + UDP-glucose => Sucrose. UDP-glucose + D-Fructose <=> UDP + Sucrose (R00806, EC 2.4.1.13). Catalysed by sucrose synthase: QI031_00830, QI031_18525.
* Sucrose => D-Fructose + Amylose. Sucrose + Amylose <=> D-Fructose + Amylose (R01823, EC 2.4.1.4). Catalysed by amylosucrase: QI031_26365.

## Modules complete in this genome
* Glycogen biosynthesis, glucose-1P => glycogen/starch (M00854)
